EMBL GEMs Janibacter limosus NBRC 16128: Purine and Pyrimidine Biosynthesis
Organism: Janibacter limosus NBRC 16128
20 reactions and 22 genes.
The model file names no subsystems; reactions are grouped by the subsystem or pathway that their identifiers have in BiGG, VMH, KEGG or MetaCyc, so a group may be only a fragment of its pathway.

- L-Aspartate + GTP + IMP => N6-(1,2-Dicarboxyethyl)-AMP + GDP + 2 H+ + Phosphate in the cytosol. Adenylosuccinate synthase (EC 6.3.4.4), encoded by WP_068263651.1.
- N6-(1,2-Dicarboxyethyl)-AMP <=> AMP + Fumarate in the cytosol. Adenylsuccinate lyase (EC 4.3.2.2), encoded by WP_068266030.1.
- (S)-2-[5-Amino-1-(5-phospho-D-ribosyl)imidazole-4-carboxamido]succinate <=> 5-Amino-1-(5-Phospho-D-ribosyl)imidazole-4-carboxamide + Fumarate in the cytosol. Adenylosuccinate lyase (EC 4.3.2.2), encoded by WP_068266030.1.
- 10-Formyltetrahydrofolate + 5-Amino-1-(5-Phospho-D-ribosyl)imidazole-4-carboxamide <=> 5-Formamido-1-(5-phospho-D-ribosyl)imidazole-4-carboxamide + 5,6,7,8-Tetrahydrofolate in the cytosol. Phosphoribosylaminoimidazolecarboxamide formyltransferase (EC 2.1.2.3), encoded by WP_068263093.1.
- H2O + IMP <=> 5-Formamido-1-(5-phospho-D-ribosyl)imidazole-4-carboxamide in the cytosol. IMP cyclohydrolase (EC 3.5.4.10), encoded by WP_068263093.1.
- 10-Formyltetrahydrofolate + N1-(5-Phospho-D-ribosyl)glycinamide <=> N2-Formyl-N1-(5-phospho-D-ribosyl)glycinamide + H+ + 5,6,7,8-Tetrahydrofolate in the cytosol. Phosphoribosylglycinamide formyltransferase (EC 2.1.2.2), encoded by WP_068263089.1.
- ATP + N2-Formyl-N1-(5-phospho-D-ribosyl)glycinamide + L-Glutamine + H2O => ADP + 2-(Formamido)-N1-(5-phospho-D-ribosyl)acetamidine + L-Glutamate + H+ + Phosphate in the cytosol. Phosphoribosylformylglycinamidine synthase (EC 6.3.5.3), encoded by WP_068261108.1 and WP_068261110.1.
- ATP + 2-(Formamido)-N1-(5-phospho-D-ribosyl)acetamidine => ADP + 5-amino-1-(5-phospho-D-ribosyl)imidazole + 2 H+ + Phosphate in the cytosol. Phosphoribosylaminoimidazole synthase (EC 6.3.3.1), encoded by WP_068261126.1.
- L-Aspartate + Carbamoyl phosphate => N-Carbamoyl-L-aspartate + H+ + Phosphate in the cytosol. Aspartate carbamoyltransferase (EC 2.1.3.2), encoded by WP_068258507.1.
- (S)-Dihydroorotate + H2O <=> N-Carbamoyl-L-aspartate + H+ in the cytosol. Dihydroorotase (EC 3.5.2.3), encoded by WP_068258506.1.
- ATP + L-Glutamine + H2O + UTP => ADP + CTP + L-Glutamate + 2 H+ + Phosphate in the cytosol. CTP synthase (glutamine) (EC 6.3.4.2), encoded by WP_068258547.1.
- (S)-Dihydroorotate + Menaquinone 8 => Menaquinol 8 + Orotate in the cytosol. Dihydroorotic acid (menaquinone-8), encoded by WP_068258502.1 and WP_068258593.1.
- Orotidine 5'-phosphate + Diphosphate <=> Orotate + 5-Phospho-alpha-D-ribose 1-diphosphate in the cytosol. Orotate phosphoribosyltransferase (EC 2.4.2.10), encoded by WP_068264547.1.
- L-Glutamine + H2O + 5-Phospho-alpha-D-ribose 1-diphosphate => L-Glutamate + Diphosphate + 5-Phospho-beta-D-ribosylamine in the cytosol. Glutamine phosphoribosyldiphosphate amidotransferase (EC 2.4.2.14), encoded by WP_068259448.1 or WP_068261123.1.
- ATP + Glycine + 5-Phospho-beta-D-ribosylamine <=> ADP + N1-(5-Phospho-D-ribosyl)glycinamide + H+ + Phosphate in the cytosol. Phosphoribosylglycinamide synthase (EC 6.3.4.13), encoded by WP_068266509.1.
- H2O + IMP + NAD+ => H+ + NADH + Xanthosine 5'-phosphate in the cytosol. IMP dehydrogenase (EC 1.1.1.205), encoded by WP_068262199.1 or (WP_068261180.1 and WP_068262199.1 and WP_068262222.1).
- ATP + Ammonium + Xanthosine 5'-phosphate => AMP + GMP + 2 H+ + Diphosphate in the cytosol. GMP synthase (EC 6.3.5.2), encoded by WP_068261290.1.
- ATP + L-Glutamine + H2O + Xanthosine 5'-phosphate => AMP + L-Glutamate + GMP + 2 H+ + Diphosphate in the cytosol. GMP synthase (EC 6.3.5.2), encoded by WP_068261290.1 or WP_068262184.1.
- H+ + Orotidine 5'-phosphate => CO2 + UMP in the cytosol. Orotidine-5'-phosphate decarboxylase (EC 4.1.1.23), encoded by WP_068258501.1.
- 5-amino-1-(5-phospho-D-ribosyl)imidazole-4-carboxylate + L-Aspartate + ATP => (S)-2-[5-Amino-1-(5-phospho-D-ribosyl)imidazole-4-carboxamido]succinate + ADP + H+ + Phosphate in the cytosol. Phosphoribosylaminoimidazolesuccinocarboxamide synthase (EC 6.3.2.6), no gene assigned.